Pathway: beta-Lactam resistance - Polaromonas vacuolata
KEGG pathway pvac01501
Organism: Polaromonas vacuolata (Prokaryotes > Bacteria > Betaproteobacteria > Polaromonas)
Genes are placed on KEGG's reference pathway by orthology. The organism may not use every step.
Class: Human Diseases > Drug resistance: antimicrobial

[Interactions and regulation (reference wiring, genes placed by orthology)]
  beta-Lactam antibiotics inhibits mrcA_1/mrcA_2, mrdA_1, penA and the complex of mdtC_2 group (mdtC_2, acrB, bepE, acrF, swrC) + macA group (macA, srpA_1, acrA, mdtA_2, mexA, cnrB) + tolC_2 group (tolC_2, tolC_3, oprM_1, ttgC, ttgF, oprM_2).
  beta-Lactam antibiotics indirectly activates ampG.
  ampG indirectly activates nagZ.

[Genes]
  ampG (HC248_00106): Protein AmpG [K08218]
  nagZ (HC248_00800): Beta-hexosaminidase [K01207; EC 3.2.1.52]
  macA (HC248_00751): Macrolide export protein MacA [K03585]
  srpA_1 (HC248_02052): Solvent efflux pump periplasmic linker SrpA [K03585]
  acrA (HC248_02053): Multidrug efflux pump subunit AcrA [K03585]
  mdtA_2 (HC248_02105): Multidrug resistance protein MdtA [K03585]
  mexA (HC248_02449): Multidrug resistance protein MexA [K03585]
  cnrB (HC248_03457): Nickel and cobalt resistance protein CnrB [K03585]
  mdtC_2 (HC248_00750): Multidrug resistance protein MdtC [K18138]
  acrB (HC248_02054): Multidrug efflux pump subunit AcrB [K18138]
  bepE (HC248_02104): Efflux pump membrane transporter BepE [K18138]
  acrF (HC248_02448): Multidrug export protein AcrF [K18138]
  swrC (HC248_03458): Swarming motility protein SwrC [K18138]
  oprM_1 (HC248_00712): Outer membrane protein OprM [K18139]
  ttgC (HC248_02055): Toluene efflux pump outer membrane protein TtgC [K18139]
  ttgF (HC248_02319): Toluene efflux pump outer membrane protein TtgF [K18139]
  oprM_2 (HC248_02447): Outer membrane protein OprM [K18139]
  tolC_2 (HC248_00747): Outer membrane protein TolC [K12340]
  tolC_3 (HC248_01324): Outer membrane protein TolC [K12340]
  mrcA_1 (HC248_02420): Penicillin-binding protein 1A [K05366; EC 2.4.99.28, 3.4.16.4]
  mrcA_2 (HC248_02935): Penicillin-binding protein 1A [K05366; EC 2.4.99.28, 3.4.16.4]
  mrdA_1 (HC248_00136): Peptidoglycan D,D-transpeptidase MrdA [K05515; EC 3.4.16.4]
  penA (HC248_02822): putative peptidoglycan D,D-transpeptidase PenA [K03587; EC 3.4.16.4]
